Glyoxylate cycle in Paraburkholderia panacisoli

Class: Carbohydrate metabolism. Proteins placed by automatic annotation (unreviewed entries).

Sub-pathway: (S)-malate from isocitrate
Step 2 of 2: malate synthase (EC 2.3.3.9). Genes: glcB (FVF58_13430, A0A5B0HA47), glcB (FVF58_05545, A0A5B0HGT1), FVF58_01940 (A0A5B0HM33)
  glyoxylate + acetyl-CoA + H2O = (S)-malate + CoA + H(+) [RHEA:18181]
